A KEGG organism pathway
Organism: Neoundibacterium parvum (Prokaryotes > Bacteria > Betaproteobacteria > Neoundibacterium)
Genes are placed on KEGG's reference pathway by orthology. The organism may not use every step.

Reaction sequence 1
1. Phosphoenolpyruvate + CO2 => Oxaloacetate. Orthophosphate + Oxaloacetate <=> H2O + Phosphoenolpyruvate + CO2 (R00345, EC 4.1.1.31). Catalysed by phosphoenolpyruvate carboxylase: EJN92_02840.
2. Oxaloacetate => (S)-Malate. (S)-Malate + NAD+ <=> Oxaloacetate + NADH + H+ (R00342, EC 1.1.1.37). Catalysed by malate dehydrogenase: EJN92_18500.

Reaction sequence 2 (genes listed for only part of it)
1. CO2 + D-Ribulose 1,5-bisphosphate => 3-Phospho-D-glycerate. Reaction R00024. No gene is listed for this step.
2. 3-Phospho-D-glycerate => 3-Phospho-D-glyceroyl phosphate. ATP + 3-Phospho-D-glycerate <=> ADP + 3-Phospho-D-glyceroyl phosphate (R01512, EC 2.7.2.3). Catalysed by phosphoglycerate kinase: EJN92_02505.
3. 3-Phospho-D-glyceroyl phosphate => D-Glyceraldehyde 3-phosphate. D-Glyceraldehyde 3-phosphate + Orthophosphate + NAD+ <=> 3-Phospho-D-glyceroyl phosphate + NADH + H+ (R01061, EC 1.2.1.12). Catalysed by glyceraldehyde 3-phosphate dehydrogenase (phosphorylating): gap (EJN92_21075).
4. D-Glyceraldehyde 3-phosphate <=> Glycerone phosphate (R01015, EC 5.3.1.1). Catalysed by triosephosphate isomerase (TIM): EJN92_01700.
5. D-Glyceraldehyde 3-phosphate + Glycerone phosphate => D-Fructose 1,6-bisphosphate. D-Fructose 1,6-bisphosphate <=> Glycerone phosphate + D-Glyceraldehyde 3-phosphate (R01068, EC 4.1.2.13). Catalysed by fructose-bisphosphate aldolase, class II: EJN92_02495.
6. D-Fructose 1,6-bisphosphate => D-Fructose 6-phosphate. D-Fructose 1,6-bisphosphate + H2O <=> D-Fructose 6-phosphate + Orthophosphate (R00762, EC 3.1.3.11). Catalysed by fructose-1,6-bisphosphatase I: EJN92_03665.
7. D-Fructose 6-phosphate + D-Glyceraldehyde 3-phosphate <=> D-Erythrose 4-phosphate + D-Xylulose 5-phosphate (R01067, EC 2.2.1.1). Catalysed by transketolase: tkt (EJN92_21085).
8. D-Erythrose 4-phosphate + Glycerone phosphate => Sedoheptulose 1,7-bisphosphate. Sedoheptulose 1,7-bisphosphate <=> Glycerone phosphate + D-Erythrose 4-phosphate (R01829, EC 4.1.2.13). Catalysed by fructose-bisphosphate aldolase, class II: EJN92_02495.
9. From the product of step 7: D-Erythrose 4-phosphate + D-Fructose 6-phosphate => Sedoheptulose 7-phosphate + D-Glyceraldehyde 3-phosphate. Sedoheptulose 7-phosphate + D-Glyceraldehyde 3-phosphate <=> D-Erythrose 4-phosphate + D-Fructose 6-phosphate (R08575, EC 2.2.1.2). Catalysed by transaldolase: tal (EJN92_02610).
10. From the product of step 8: Sedoheptulose 1,7-bisphosphate => Sedoheptulose 7-phosphate. Reaction R01845. No gene is listed for this step.
11. Sedoheptulose 7-phosphate + D-Glyceraldehyde 3-phosphate <=> D-Ribose 5-phosphate + D-Xylulose 5-phosphate (R01641, EC 2.2.1.1). Catalysed by transketolase: tkt.
12. D-Ribose 5-phosphate <=> D-Ribulose 5-phosphate (R01056, EC 5.3.1.6). Catalysed by ribose 5-phosphate isomerase A: rpiA (EJN92_20690).
13. From the product of step 11: D-Xylulose 5-phosphate => D-Ribulose 5-phosphate. D-Ribulose 5-phosphate <=> D-Xylulose 5-phosphate (R01529, EC 5.1.3.1). Catalysed by ribulose-phosphate 3-epimerase: EJN92_12440.
14. D-Ribulose 5-phosphate => D-Ribulose 1,5-bisphosphate. Reaction R01523. No gene is listed for this step.

Further reactions
- (S)-Malate <=> Pyruvate + CO2. (S)-Malate + NADP+ <=> Pyruvate + CO2 + NADPH + H+ (R00216, EC 1.1.1.40). Catalysed by malate dehydrogenase (oxaloacetate-decarboxylating)(NADP+): EJN92_15715.

This pathway is Carbon fixation in photosynthetic organisms - Neoundibacterium parvum.
KEGG pathway upv00710
Class: Metabolism > Energy metabolism

Modules complete in this genome
- CAM (Crassulacean acid metabolism), dark (M00168)
